Pathway: Phenylalanine, tyrosine and tryptophan biosynthesis - Kangiella profundi
KEGG pathway kpd00400
Organism: Kangiella profundi (Prokaryotes > Bacteria > other Gammaproteobacteria > Kangiella)
Projected from a reference pathway through KEGG orthologs, so not all of it need apply to this organism.
Class: Metabolism > Amino acid metabolism

Shikimate pathway, phosphoenolpyruvate + erythrose-4P => chorismate (module M00022, complete in this genome):
(1) Phosphoenolpyruvate + D-Erythrose 4-phosphate => 2-Dehydro-3-deoxy-D-arabino-heptonate 7-phosphate. Phosphoenolpyruvate + D-Erythrose 4-phosphate + H2O <=> 2-Dehydro-3-deoxy-D-arabino-heptonate 7-phosphate + Orthophosphate (R01826, EC 2.5.1.54). Catalysed by 3-deoxy-7-phosphoheptulonate synthase: CW740_09925; 3-deoxy-7-phosphoheptulonate synthase: aroF (CW740_04620).
(2) 2-Dehydro-3-deoxy-D-arabino-heptonate 7-phosphate => 3-Dehydroquinate. 2-Dehydro-3-deoxy-D-arabino-heptonate 7-phosphate <=> 3-Dehydroquinate + Orthophosphate (R03083, EC 4.2.3.4). Catalysed by 3-dehydroquinate synthase: CW740_10450.
(3) 3-Dehydroquinate <=> 3-Dehydroshikimate. 3-Dehydroquinate <=> 3-Dehydroshikimate + H2O (R03084, EC 4.2.1.10). Catalysed by 3-dehydroquinate dehydratase II: aroQ (CW740_01035).
(4) 3-Dehydroshikimate <=> Shikimate. Shikimate + NADP+ <=> 3-Dehydroshikimate + NADPH + H+ (R02413, EC 1.1.1.25). Catalysed by shikimate dehydrogenase: CW740_00530.
(5) Shikimate => Shikimate 3-phosphate. ATP + Shikimate <=> ADP + Shikimate 3-phosphate (R02412, EC 2.7.1.71). Catalysed by shikimate kinase: CW740_10455.
(6) Shikimate 3-phosphate <=> 5-O-(1-Carboxyvinyl)-3-phosphoshikimate. Phosphoenolpyruvate + Shikimate 3-phosphate <=> Orthophosphate + 5-O-(1-Carboxyvinyl)-3-phosphoshikimate (R03460, EC 2.5.1.19). Catalysed by 3-phosphoshikimate 1-carboxyvinyltransferase: aroA (CW740_04660).
(7) 5-O-(1-Carboxyvinyl)-3-phosphoshikimate => Chorismate. 5-O-(1-Carboxyvinyl)-3-phosphoshikimate <=> Chorismate + Orthophosphate (R01714, EC 4.2.3.5). Catalysed by chorismate synthase: CW740_04665.

Tryptophan biosynthesis, chorismate => tryptophan (module M00023, complete in this genome):
(1) Chorismate => Anthranilate. Chorismate + Ammonia <=> Anthranilate + Pyruvate + H2O (R00985, EC 4.1.3.27). Catalysed by anthranilate synthase component I: CW740_04625; anthranilate synthase component II: CW740_04630. Alternatively: Chorismate + L-Glutamine <=> Anthranilate + Pyruvate + L-Glutamate (R00986, EC 4.1.3.27). Catalysed by anthranilate synthase component I: CW740_04625; anthranilate synthase component II: CW740_04630.
(2) Anthranilate <=> N-(5-Phospho-D-ribosyl)anthranilate. N-(5-Phospho-D-ribosyl)anthranilate + Diphosphate <=> Anthranilate + 5-Phospho-alpha-D-ribose 1-diphosphate (R01073, EC 2.4.2.18). Catalysed by anthranilate phosphoribosyltransferase: trpD (CW740_04635).
(3) N-(5-Phospho-D-ribosyl)anthranilate <=> 1-(2-Carboxyphenylamino)-1-deoxy-D-ribulose 5-phosphate (R03509, EC 5.3.1.24). Catalysed by indole-3-glycerol phosphate synthase / phosphoribosylanthranilate isomerase: CW740_04640.
(4) 1-(2-Carboxyphenylamino)-1-deoxy-D-ribulose 5-phosphate <=> Indoleglycerol phosphate. 1-(2-Carboxyphenylamino)-1-deoxy-D-ribulose 5-phosphate <=> Indoleglycerol phosphate + CO2 + H2O (R03508, EC 4.1.1.48). Catalysed by indole-3-glycerol phosphate synthase / phosphoribosylanthranilate isomerase: CW740_04640.
(5) Indoleglycerol phosphate <=> L-Tryptophan. L-Serine + Indoleglycerol phosphate <=> L-Tryptophan + D-Glyceraldehyde 3-phosphate + H2O (R02722, EC 4.2.1.20). Catalysed by tryptophan synthase alpha chain: CW740_04650; tryptophan synthase beta chain: trpB (CW740_04645).

Further reactions:
* Chorismate <=> Prephenate (R01715, EC 5.4.99.5). Catalysed by chorismate mutase: CW740_04380.
* Phenylpyruvate <=> L-Phenylalanine. L-Phenylalanine + 2-Oxoglutarate <=> Phenylpyruvate + L-Glutamate (R00694, EC 2.6.1.1, 2.6.1.9). Catalysed by aspartate aminotransferase: CW740_04190; histidinol-phosphate aminotransferase: CW740_03925, CW740_04120.
* 3-(4-Hydroxyphenyl)pyruvate <=> L-Tyrosine. L-Tyrosine + 2-Oxoglutarate <=> 3-(4-Hydroxyphenyl)pyruvate + L-Glutamate (R00734, EC 2.6.1.1, 2.6.1.9). Catalysed by aspartate aminotransferase: CW740_04190; histidinol-phosphate aminotransferase: CW740_03925, CW740_04120.
* Indoleglycerol phosphate <=> Indole. Indoleglycerol phosphate <=> Indole + D-Glyceraldehyde 3-phosphate (R02340, EC 4.2.1.20). Catalysed by tryptophan synthase alpha chain: CW740_04650; tryptophan synthase beta chain: trpB.
* Indole => L-Tryptophan. L-Serine + Indole <=> L-Tryptophan + H2O (R00674, EC 4.2.1.20). Catalysed by tryptophan synthase alpha chain: CW740_04650; tryptophan synthase beta chain: trpB.
* L-Phenylalanine => L-Tyrosine. Tetrahydrobiopterin + L-Phenylalanine + Oxygen <=> Dihydrobiopterin + L-Tyrosine + H2O (R01795, EC 1.14.16.1). Catalysed by phenylalanine-4-hydroxylase: CW740_05845, CW740_07155.

Modules complete in this genome:
* Shikimate pathway, phosphoenolpyruvate + erythrose-4P => chorismate (M00022)
* Tryptophan biosynthesis, chorismate => tryptophan (M00023)
